Oxidative phosphorylation in Caballeronia calidae

Class: Energy metabolism. Proteins placed by automatic annotation (unreviewed entries).

Member: cytochrome-c oxidase (EC 7.1.1.9). Genes: AWB78_00613 (A0A157ZIR6), AWB78_03624 (A0A158C8D9)
  4 Fe(II)-[cytochrome c] + O2 + 8 H(+)(in) = 4 Fe(III)-[cytochrome c] + 2 H2O + 4 H(+)(out) [RHEA:11436]
